Pathway: Bacterial chemotaxis - Cyclonatronum proteinivorum
KEGG pathway cprv02030
Organism: Cyclonatronum proteinivorum (Prokaryotes > Bacteria > Balneolota > Cyclonatronum)
Genes are placed on KEGG's reference pathway by orthology. The organism may not use every step.
Class: Cellular Processes > Cell motility

[Interactions and regulation (reference wiring, genes placed by orthology)]
CYPRO_1897 [cheA] activates CYPRO_1896 [cheB]/CYPRO_0598 [cheBR] by phosphorylation.

[Genes]
CYPRO_1897: two-component system, chemotaxis family, sensor kinase CheA [K03407; EC 2.7.13.3]
CYPRO_1899: CheW protein [K03408]
CYPRO_1901: Chemotaxis signal transduction protein [K03408]
CYPRO_1896: two-component system, chemotaxis family, response regulator CheB [K03412; EC 3.1.1.61, 3.5.1.44]
CYPRO_0598: two-component system, chemotaxis family, CheB/CheR fusion protein [K13924; EC 2.1.1.80, 3.1.1.61]
CYPRO_1900: MCP methyltransferase, CheR-type [K00575; EC 2.1.1.80]
CYPRO_1128: chemotaxis protein MotA [K02556]
CYPRO_1129: chemotaxis protein MotB [K02557]
